Organism: Breznakibacter xylanolyticus. Proteins placed by automatic annotation (unreviewed entries).

Sub-pathway: formate from pyruvate
Step 1 of 1: formate C-acetyltransferase (EC 2.3.1.54). Genes: LX69_02105 (A0A2W7N717)
  formate + acetyl-CoA = pyruvate + CoA [RHEA:11844]

Pathway: pyruvate fermentation (fermentation) in Breznakibacter xylanolyticus.
